A KEGG organism pathway
Organism: Paraburkholderia bonniea (Prokaryotes > Bacteria > Betaproteobacteria > Paraburkholderia)
The steps and any description are KEGG's general ones. This genome's genes are matched to them by orthology.

[Genes]
* mfd (QS306_07615): transcription-repair coupling factor [K03723; EC 5.6.2.4]
* uvrA (QS306_05395): excinuclease ABC subunit UvrA [K03701]
* uvrA (QS306_12630): excinuclease ABC subunit UvrA [K03701]
* uvrB (QS306_05510): excinuclease ABC subunit UvrB [K03702]
* uvrC (QS306_10135): excinuclease ABC subunit UvrC [K03703]
* QS306_06890: UvrD-helicase domain-containing protein [K03657; EC 5.6.2.4]
* polA (QS306_09590): DNA polymerase I [K02335; EC 2.7.7.7]
* ligA (QS306_08725): NAD-dependent DNA ligase LigA [K01972; EC 6.5.1.2]

This pathway is Nucleotide excision repair - Paraburkholderia bonniea.
KEGG pathway pbon03420
Class: Genetic Information Processing > Replication and repair
